Pathway: Purine metabolism - Filifactor alocis
KEGG pathway faa00230
Organism: Filifactor alocis (Prokaryotes > Bacteria > Clostridia > Filifactor)
Genes are placed on KEGG's reference pathway by orthology. The organism may not use every step.
Only part of this genome's gene assignments is listed here.
Class: Metabolism > Nucleotide metabolism

De novo purine biosynthesis, PRPP + glutamine => IMP (module M00048, partly present):
1) 5-Phospho-alpha-D-ribose 1-diphosphate + L-Glutamine => 5-Phosphoribosylamine. 5-Phosphoribosylamine + Diphosphate + L-Glutamate <=> L-Glutamine + 5-Phospho-alpha-D-ribose 1-diphosphate + H2O (R01072, EC 2.4.2.14). Catalysed by amidophosphoribosyltransferase: purF (HMPREF0389_00498).
2) 5-Phosphoribosylamine => 5'-Phosphoribosylglycinamide. Reaction R04144.
3) 5'-Phosphoribosylglycinamide => 5'-Phosphoribosyl-N-formylglycinamide. 10-Formyltetrahydrofolate + 5'-Phosphoribosylglycinamide <=> Tetrahydrofolate + 5'-Phosphoribosyl-N-formylglycinamide (R04325, EC 2.1.2.2). Catalysed by phosphoribosylglycinamide formyltransferase 1: HMPREF0389_00496.
4) 5'-Phosphoribosyl-N-formylglycinamide => 2-(Formamido)-N1-(5'-phosphoribosyl)acetamidine. ATP + 5'-Phosphoribosyl-N-formylglycinamide + L-Glutamine + H2O <=> ADP + Orthophosphate + 2-(Formamido)-N1-(5'-phosphoribosyl)acetamidine + L-Glutamate (R04463, EC 6.3.5.3). Catalysed by phosphoribosylformylglycinamidine synthase: HMPREF0389_00494.
5) 2-(Formamido)-N1-(5'-phosphoribosyl)acetamidine => Aminoimidazole ribotide. ATP + 2-(Formamido)-N1-(5'-phosphoribosyl)acetamidine <=> ADP + Orthophosphate + Aminoimidazole ribotide (R04208, EC 6.3.3.1). Catalysed by phosphoribosylformylglycinamidine cyclo-ligase: purM (HMPREF0389_00497).
6) Aminoimidazole ribotide => 5-Carboxyamino-1-(5-phospho-D-ribosyl)imidazole. Reaction R07404.
7) 5-Carboxyamino-1-(5-phospho-D-ribosyl)imidazole <=> 1-(5-Phospho-D-ribosyl)-5-amino-4-imidazolecarboxylate (R07405, EC 5.4.99.18). Catalysed by 5-(carboxyamino)imidazole ribonucleotide mutase: purE (HMPREF0389_00499).
8) 1-(5-Phospho-D-ribosyl)-5-amino-4-imidazolecarboxylate <=> 1-(5'-Phosphoribosyl)-5-amino-4-(N-succinocarboxamide)-imidazole. ATP + 1-(5-Phospho-D-ribosyl)-5-amino-4-imidazolecarboxylate + L-Aspartate <=> ADP + Orthophosphate + 1-(5'-Phosphoribosyl)-5-amino-4-(N-succinocarboxamide)-imidazole (R04591, EC 6.3.2.6). Catalysed by phosphoribosylaminoimidazole-succinocarboxamide synthase: purC (HMPREF0389_00399).
9) 1-(5'-Phosphoribosyl)-5-amino-4-(N-succinocarboxamide)-imidazole <=> 1-(5'-Phosphoribosyl)-5-amino-4-imidazolecarboxamide. Reaction R04559.
10) 1-(5'-Phosphoribosyl)-5-amino-4-imidazolecarboxamide => 1-(5'-Phosphoribosyl)-5-formamido-4-imidazolecarboxamide. 10-Formyltetrahydrofolate + 1-(5'-Phosphoribosyl)-5-amino-4-imidazolecarboxamide <=> Tetrahydrofolate + 1-(5'-Phosphoribosyl)-5-formamido-4-imidazolecarboxamide (R04560, EC 2.1.2.3). Catalysed by phosphoribosylaminoimidazolecarboxamide formyltransferase / IMP cyclohydrolase: purH (HMPREF0389_00495).
11) 1-(5'-Phosphoribosyl)-5-formamido-4-imidazolecarboxamide <=> IMP. IMP + H2O <=> 1-(5'-Phosphoribosyl)-5-formamido-4-imidazolecarboxamide (R01127, EC 3.5.4.10). Catalysed by phosphoribosylaminoimidazolecarboxamide formyltransferase / IMP cyclohydrolase: purH.

Guanine ribonucleotide biosynthesis, IMP => GDP,GTP (module M00050, partly present):
1) IMP => Xanthosine 5'-phosphate. IMP + NAD+ + H2O <=> Xanthosine 5'-phosphate + NADH + H+ (R01130, EC 1.1.1.205). Catalysed by IMP dehydrogenase: guaB (HMPREF0389_01061).
2) Xanthosine 5'-phosphate => GMP. ATP + Xanthosine 5'-phosphate + Ammonia <=> AMP + Diphosphate + GMP (R01230, EC 6.3.5.2). Catalysed by GMP synthase (glutamine-hydrolysing): guaA (HMPREF0389_01060). Alternatively: ATP + Xanthosine 5'-phosphate + L-Glutamine + H2O <=> AMP + Diphosphate + GMP + L-Glutamate (R01231, EC 6.3.5.2). Catalysed by GMP synthase (glutamine-hydrolysing): guaA.
3) GMP <=> GDP. ATP + GMP <=> ADP + GDP (R00332, EC 2.7.4.8). Catalysed by guanylate kinase: gmk (HMPREF0389_00062).
4) GDP <=> GTP. Reaction R00330.

Further reactions:
- Inosine <=> Hypoxanthine. Inosine + Orthophosphate <=> Hypoxanthine + alpha-D-Ribose 1-phosphate (R01863, EC 2.4.2.1). Catalysed by purine-nucleoside phosphorylase: HMPREF0389_01007.
- AMP <=> ADP. ATP + AMP <=> 2 ADP (R00127, EC 2.7.4.3). Catalysed by adenylate kinase: HMPREF0389_00826.
- Guanosine <=> Guanine. Guanosine + Orthophosphate <=> Guanine + alpha-D-Ribose 1-phosphate (R02147, EC 2.4.2.1). Catalysed by purine-nucleoside phosphorylase: HMPREF0389_01007.
- D-Ribose 5-phosphate => 5-Phospho-alpha-D-ribose 1-diphosphate. ATP + D-Ribose 5-phosphate <=> AMP + 5-Phospho-alpha-D-ribose 1-diphosphate (R01049, EC 2.7.6.1). Catalysed by ribose-phosphate pyrophosphokinase: prs (HMPREF0389_00576).
- 1-(5'-Phosphoribosyl)-5-amino-4-imidazolecarboxamide <=> 5-Amino-4-imidazolecarboxyamide. 1-(5'-Phosphoribosyl)-5-amino-4-imidazolecarboxamide + Diphosphate <=> 5-Amino-4-imidazolecarboxyamide + 5-Phospho-alpha-D-ribose 1-diphosphate (R04378, EC 2.4.2.7). Catalysed by adenine phosphoribosyltransferase: apt (HMPREF0389_00470).
- Hypoxanthine => IMP. IMP + Diphosphate <=> Hypoxanthine + 5-Phospho-alpha-D-ribose 1-diphosphate (R01132, EC 2.4.2.8). Catalysed by hypoxanthine phosphoribosyltransferase: hpt (HMPREF0389_00038), hpt (HMPREF0389_00065).
- Adenine <=> Deoxyadenosine. Deoxyadenosine + Orthophosphate <=> Adenine + 2-Deoxy-D-ribose 1-phosphate (R02557, EC 2.4.2.1). Catalysed by purine-nucleoside phosphorylase: HMPREF0389_01007.
- dAMP <=> dADP. ATP + dAMP <=> ADP + dADP (R01547, EC 2.7.4.3). Catalysed by adenylate kinase: HMPREF0389_00826.
- Deoxyinosine <=> Hypoxanthine. Deoxyinosine + Orthophosphate <=> Hypoxanthine + 2-Deoxy-D-ribose 1-phosphate (R02748, EC 2.4.2.1). Catalysed by purine-nucleoside phosphorylase: HMPREF0389_01007.
- AMP <=> Adenine. AMP + Diphosphate <=> Adenine + 5-Phospho-alpha-D-ribose 1-diphosphate (R00190, EC 2.4.2.7). Catalysed by adenine phosphoribosyltransferase: apt.
- Adenosine <=> Adenine. Adenosine + Orthophosphate <=> Adenine + alpha-D-Ribose 1-phosphate (R01561, EC 2.4.2.1). Catalysed by purine-nucleoside phosphorylase: HMPREF0389_01007.
- Xanthine => Xanthosine 5'-phosphate. Xanthosine 5'-phosphate + Diphosphate <=> Xanthine + 5-Phospho-alpha-D-ribose 1-diphosphate (R02142, EC 2.4.2.8). Catalysed by hypoxanthine phosphoribosyltransferase: hpt.
- Xanthosine <=> Xanthine. Xanthosine + Orthophosphate <=> Xanthine + alpha-D-Ribose 1-phosphate (R02297, EC 2.4.2.1). Catalysed by purine-nucleoside phosphorylase: HMPREF0389_01007.
- Carbamoyl phosphate => HCO3- + Ammonia. ATP + Ammonia + HCO3- <=> ADP + Carbamoyl phosphate + H2O (R00150, EC 2.7.2.2). Catalysed by carbamate kinase: arcC (HMPREF0389_00535).
- ADP => dADP. dADP + Thioredoxin disulfide + H2O <=> Thioredoxin + ADP (R02017, EC 1.17.4.1). Catalysed by ribonucleoside-diphosphate reductase alpha chain: HMPREF0389_01621; ribonucleoside-diphosphate reductase beta chain: HMPREF0389_01622.
- ATP => dATP. ATP + Formate <=> dATP + CO2 + H2O (R11634, EC 1.1.98.6). Catalysed by ribonucleoside-triphosphate reductase (formate): nrdD (HMPREF0389_00915).
- Guanine => GMP. GMP + Diphosphate <=> Guanine + 5-Phospho-alpha-D-ribose 1-diphosphate (R01229, EC 2.4.2.8). Catalysed by hypoxanthine phosphoribosyltransferase: hpt.
- GDP => dGDP. dGDP + Thioredoxin disulfide + H2O <=> GDP + Thioredoxin (R02019, EC 1.17.4.1). Catalysed by ribonucleoside-diphosphate reductase alpha chain: HMPREF0389_01621; ribonucleoside-diphosphate reductase beta chain: HMPREF0389_01622.
- dGMP <=> dGDP. ATP + dGMP <=> ADP + dGDP (R02090, EC 2.7.4.8). Catalysed by guanylate kinase: gmk.
- dZMP => dZDP. dZMP + ATP <=> dZDP + ADP (R12852, EC 2.7.4.8). Catalysed by guanylate kinase: gmk.
- Deoxyguanosine <=> Guanine. Deoxyguanosine + Orthophosphate <=> Guanine + 2-Deoxy-D-ribose 1-phosphate (R01969, EC 2.4.2.1). Catalysed by purine-nucleoside phosphorylase: HMPREF0389_01007.
- GTP => Guanosine 3'-diphosphate 5'-triphosphate. ATP + GTP <=> AMP + Guanosine 3'-diphosphate 5'-triphosphate (R00429, EC 2.7.6.5). Catalysed by GTP diphosphokinase / guanosine-3',5'-bis(diphosphate) 3'-diphosphatase: HMPREF0389_00469; GTP pyrophosphokinase: HMPREF0389_00544, HMPREF0389_01594.
- Guanosine 3'-diphosphate 5'-triphosphate <=> Guanosine 3',5'-bis(diphosphate). Guanosine 3'-diphosphate 5'-triphosphate + H2O <=> Guanosine 3',5'-bis(diphosphate) + Orthophosphate (R03409, EC 3.6.1.11, 3.6.1.40). Catalysed by exopolyphosphatase / guanosine-5'-triphosphate,3'-diphosphate pyrophosphatase: HMPREF0389_00580, HMPREF0389_00593.
- Guanosine 3',5'-bis(diphosphate) <=> GDP. Guanosine 3',5'-bis(diphosphate) + H2O <=> GDP + Diphosphate (R00336, EC 3.1.7.2). Catalysed by GTP diphosphokinase / guanosine-3',5'-bis(diphosphate) 3'-diphosphatase: HMPREF0389_00469.
- GTP => dGTP. GTP + Formate <=> dGTP + CO2 + H2O (R11633, EC 1.1.98.6). Catalysed by ribonucleoside-triphosphate reductase (formate): nrdD.
- ADP-ribose => D-Ribose 5-phosphate. ADP-ribose + H2O <=> AMP + D-Ribose 5-phosphate (R01054, EC 3.6.1.13, 3.6.1.-). Catalysed by ADP-ribose diphosphatase: HMPREF0389_00507.
- alpha-D-Ribose 1-phosphate <=> D-Ribose 5-phosphate (R01057, EC 5.4.2.2). Catalysed by phosphoglucomutase: HMPREF0389_00891.

Modules complete in this genome:
- PRPP biosynthesis, ribose-5P => PRPP (M00005)
